Cell wall organisation > cutin and suberin > export > wax lipid exporter (CER5)
Malus domestica, MapMan bin assignment (PLAZA 5.0)

Identifier: 21.9.4.2
Parent bin: Cell wall organisation > cutin and suberin > export

Genes assigned to this bin (3):
- MD03G1172200
- MD03G1172300
- MD11G1189900
